LPS core biosynthesis in Cupriavidus plantarum

Class: Bacterial outer membrane biogenesis. Proteins placed by automatic annotation (unreviewed entries).

Member: lipid IVA 3-deoxy-D-manno-octulosonic acid transferase (EC 2.4.99.12). Genes: C7419_1012183 (A0A316F397)
  lipid IVA (E. coli) + CMP-3-deoxy-beta-D-manno-octulosonate = alpha-Kdo-(2->6)-lipid IVA (E. coli) + CMP + H(+) [RHEA:28066]
